Aminoacyl-tRNA biosynthesis in Erwinia sp. (strain Ejp617)
Subsystem of Path2Models BMID000000142661, a genome-scale metabolic model of Erwinia sp. (strain Ejp617). It holds 25 reactions and 26 genes.
The model assigns no subsystems; reactions are grouped by the KEGG pathway of their KEGG reaction, so a group may be only a fragment of its pathway. Arrows are two-way because the pipeline did not curate directions.

1. selenophosphate:L-seryl-tRNASec selenium transferase (MNXR55909_i), EC 2.9.1.1
   H(+) + phosphate + L-selenocysteinyl-tRNA(Sec) ⇌ selenophosphate + L-seryl-tRNA(Sec)  (intracellular)
   Genes: EJP617_05610
   KEGG R08219

2. L-serine:tRNASec ligase (AMP-forming) (MNXR60695_i), EC 6.1.1.11
   H(+) + ATP + L-serine + tRNA(Sec) ⇌ diphosphate(3-) + AMP + L-seryl-tRNA(Sec)  (intracellular)
   Genes: EJP617_24400
   KEGG R08218

3. L-glutamate:tRNA(Glu) ligase (AMP-forming) (MNXR48752_i), EC 6.1.1.17, 6.1.1.24
   ATP + L-glutamate + tRNA(Glu) ⇌ diphosphate(3-) + AMP + L-glutamyl-tRNA(Glu)  (intracellular)
   Genes: EJP617_35330
   KEGG R05578

4. Glu-tRNA(Gln):L-glutamine amido-ligase(ADP-forming) (MNXR59559_i), EC 6.3.5.7
   H2O + ATP + L-glutamine zwitterion + L-glutamyl-tRNA(Glu) ⇌ 2 H(+) + ADP + L-glutamate + Gln-tRNA(Gln) + phosphate  (intracellular)
   Genes: EJP617_19830
   KEGG R03905

5. L-Glutamine:tRNA(Gln) ligase (AMP-forming) (MNXR35885_i), EC 6.1.1.18
   H(+) + diphosphate(3-) + AMP + Gln-tRNA(Gln) ⇌ ATP + L-glutamine zwitterion + tRNA(Gln)  (intracellular)
   Genes: EJP617_22650
   KEGG R03652

6. Asp-tRNA(Asn):L-glutamine amido-ligase (ADP-forming) (MNXR36000_i), EC 6.3.5.6
   H2O + ATP + L-glutamine zwitterion + L-aspartyl-tRNA(Asn) ⇌ 2 H(+) + ADP + L-glutamate + Asn-tRNA(Asn) + phosphate  (intracellular)
   Genes: EJP617_19830
   KEGG R04212

7. L-Asparagine:tRNA(Asn) ligase (AMP-forming) (MNXR48605_i), EC 6.1.1.22
   H(+) + diphosphate(3-) + AMP + Asn-tRNA(Asn) ⇌ L-asparagine zwitterion + ATP + tRNA(Asn)  (intracellular)
   Genes: EJP617_24660
   KEGG R03648

8. L-Isoleucine:tRNA(Ile) ligase (AMP-forming) (MNXR48610_i), EC 6.1.1.5
   H(+) + diphosphate(3-) + AMP + L-isoleucyl-tRNA(Ile) ⇌ L-isoleucine zwitterion + ATP + tRNA(Ile)  (intracellular)
   Genes: EJP617_03950
   KEGG R03656

9. L-Histidine:tRNA(His) ligase (AMP-forming) (MNXR48609_i), EC 6.1.1.21
   H(+) + diphosphate(3-) + AMP + L-histidyl-tRNA(His) ⇌ L-histidine zwitterion + ATP + tRNA(His)  (intracellular)
   Genes: EJP617_00420
   KEGG R03655

10. L-Phenylalanine:tRNA(Ala) ligase (AMP-forming) (MNXR48614_i), EC 6.1.1.20
   H(+) + diphosphate(3-) + AMP + L-phenylalanyl-tRNA(Phe) ⇌ ATP + tRNA(Phe) + L-phenylalanine  (intracellular)
   Genes: EJP617_27950 or EJP617_27960
   KEGG R03660

11. L-Arginine:tRNA(Arg) ligase (AMP-forming) (MNXR48603_i), EC 6.1.1.19
   2 H(+) + diphosphate(3-) + AMP + Arg-tRNA(Arg) ⇌ ATP + L-argininium(1+) + tRNA(Arg)  (intracellular)
   Genes: EJP617_31500
   KEGG R03646

12. L-Cysteine:tRNA(Cys) ligase (AMP-forming) (MNXR55176_i), EC 6.1.1.16
   H(+) + ATP + L-cysteine zwitterion + tRNA(Cys) ⇌ diphosphate(3-) + AMP + L-cysteinyl-tRNA(Cys)  (intracellular)
   Genes: EJP617_21790
   KEGG R03650

13. glycine:tRNA(Gly) ligase (AMP-forming) (MNXR48608_i), EC 6.1.1.14
   H(+) + diphosphate(3-) + AMP + glycyl-tRNA(Gly) ⇌ glycine + ATP + tRNA(Gly)  (intracellular)
   Genes: EJP617_11020 or EJP617_11030
   KEGG R03654

14. L-Aspartate:tRNA(Asp) ligase (AMP-forming) (MNXR55086_i), EC 6.1.1.12, 6.1.1.23
   ATP + L-aspartate(1-) + tRNA(Asp) ⇌ diphosphate(3-) + AMP + L-aspartyl-tRNA(Asn)  (intracellular)
   Genes: EJP617_31390
   KEGG R05577

15. L-Serine:tRNA(Ser) ligase (AMP-forming) (MNXR48615_i), EC 6.1.1.11
   H(+) + diphosphate(3-) + AMP + L-seryl-tRNA(Ser) ⇌ ATP + L-serine + tRNA(Ser)  (intracellular)
   Genes: EJP617_24400
   KEGG R03662

16. L-Methionine:tRNAMet ligase (AMP-forming) (MNXR48613_i), EC 6.1.1.10
   H(+) + diphosphate(3-) + AMP + Met-tRNA(Met) ⇌ ATP + L-methionine zwitterion + tRNA(Met)  (intracellular)
   Genes: EJP617_33370
   KEGG R03659

17. L-Valine:tRNAVal ligase (AMP-forming) (MNXR50045_i), EC 6.1.1.9
   H(+) + diphosphate(3-) + AMP + L-valyl-tRNA(Val) ⇌ L-valine zwitterion + ATP + tRNA(Val)  (intracellular)
   Genes: EJP617_15450
   KEGG R03665

18. L-Alanine:tRNA(Ala) ligase (AMP-forming) (MNXR39686_i), EC 6.1.1.7
   H(+) + diphosphate(3-) + AMP + Ala-tRNA(Ala) ⇌ ATP + L-alanine zwitterion + tRNA(Ala)  (intracellular)
   Genes: EJP617_19410
   KEGG R03038

19. L-Lysine:tRNALys ligase (AMP-forming) (MNXR55679_i), EC 6.1.1.6
   H(+) + ATP + L-lysinium(1+) + MNXM95609 ⇌ diphosphate(3-) + AMP + L-lysyl-tRNA(Lys)  (intracellular)
   Genes: EJP617_06140 or EJP617_18110
   KEGG R03658

20. L-Leucine:tRNA(Leu) ligase (AMP-forming) (MNXR48611_i), EC 6.1.1.4
   H(+) + diphosphate(3-) + AMP + Leu-tRNA(Leu) ⇌ L-leucine zwitterion + ATP + tRNA(Leu)  (intracellular)
   Genes: EJP617_22470
   KEGG R03657

21. L-Threonine:tRNA(Thr) ligase (AMP-forming) (MNXR48616_i), EC 6.1.1.3
   H(+) + diphosphate(3-) + AMP + L-threonyl-tRNA(Thr) ⇌ L-threonine zwitterion + ATP + tRNA(Thr)  (intracellular)
   Genes: EJP617_27910
   KEGG R03663

22. L-Tryptophan -tRNA(Trp) ligase (AMP-forming) (MNXR48617_i), EC 6.1.1.2
   H(+) + diphosphate(3-) + AMP + L-tryptophyl-tRNA(Trp) ⇌ ATP + tRNA(Trp) + L-tryptophan zwitterion  (intracellular)
   Genes: EJP617_09050
   KEGG R03664

23. L-Tyrosine:tRNA(Tyr) ligase (AMP-forming) (MNXR39679_i), EC 6.1.1.1
   H(+) + diphosphate(3-) + AMP + L-tyrosyl-tRNA(Tyr) ⇌ ATP + L-tyrosine zwitterion + tRNA(Tyr)  (intracellular)
   Genes: EJP617_28440
   KEGG R02918

24. L-proline:tRNA(Pro) ligase (AMP-forming) (MNXR39691_i), EC 6.1.1.15
   H(+) + diphosphate(3-) + AMP + L-prolyl-tRNA(Pro) ⇌ L-proline + ATP + tRNA(Pro)  (intracellular)
   Genes: EJP617_01940
   KEGG R03661

25. 10-Formyltetrahydrofolate:L-methionyl-tRNA N-formyltransferase (MNXR55425_i), EC 2.1.2.9
   (6S)-5,6,7,8-tetrahydrofolate + N-formylmethionyl-tRNA(fMet) ⇌ 10-formyltetrahydrofolate(2-) + Met-tRNA(Met)  (intracellular)
   Genes: EJP617_08340
   KEGG R03940

Genes: EJP617_05610, EJP617_08340, EJP617_35330, EJP617_03950, EJP617_24660, EJP617_00420, EJP617_27950, EJP617_27960, EJP617_31500, EJP617_22650, EJP617_21790, EJP617_11020, EJP617_11030, EJP617_31390, EJP617_24400, EJP617_33370, EJP617_15450, EJP617_19410, EJP617_06140, EJP617_18110, EJP617_22470, EJP617_27910, EJP617_09050, EJP617_28440, EJP617_01940, EJP617_19830